Nitrotoluene degradation - Aerosticca soli
KEGG pathway rbd00633
Organism: Aerosticca soli (Prokaryotes > Bacteria > other Gammaproteobacteria > Aerosticca)
Projected from a reference pathway through KEGG orthologs, so not all of it need apply to this organism.
Only part of this genome's gene assignments is listed here.
Class: Metabolism > Xenobiotics biodegradation and metabolism

Reactions:
- Trinitrotoluene => 4-Hydroxylamino-2,6-dinitrotoluene. Trinitrotoluene + 2 NADPH + 2 H+ <=> 4-Hydroxylamino-2,6-dinitrotoluene + 2 NADP+ + H2O (R08014, EC 1.-.-.-). Catalysed by N-ethylmaleimide reductase: ALSL_2497.
- Trinitrotoluene => 4-Hydroxylamino-2,6-dinitrotoluene. Trinitrotoluene + 2 NADH + 2 H+ <=> 4-Hydroxylamino-2,6-dinitrotoluene + 2 NAD+ + H2O (R08017, EC 1.-.-.-). Catalysed by N-ethylmaleimide reductase: ALSL_2497.
- Trinitrotoluene => 2-Hydroxylamino-4,6-dinitrotoluene. Trinitrotoluene + 2 NADH + 2 H+ <=> 2-Hydroxylamino-4,6-dinitrotoluene + 2 NAD+ + H2O (R08042, EC 1.-.-.-). Catalysed by N-ethylmaleimide reductase: ALSL_2497.
